One subsystem of EMBL GEMs Aliiroseovarius sediminilitoris DSM 29439, a genome-scale metabolic model of Aliiroseovarius sediminilitoris DSM 29439: 37 reactions and 33 genes.
The model file names no subsystems; reactions are grouped by the subsystem or pathway that their identifiers have in BiGG, VMH, KEGG or MetaCyc, so a group may be only a fragment of its pathway.

- N2-Acetyl-L-ornithine + H2O => Acetate + Ornithine in the cytosol. Acetylornithine deacetylase (EC 3.5.1.16), encoded by WP_091431123.1.
- Carbamoyl phosphate + Ornithine <=> L-Citrulline + H+ + Phosphate in the cytosol. Ornithine carbamoyltransferase (EC 2.1.3.3), encoded by WP_091431482.1 or WP_091432216.1.
- L-Aspartate + ATP + L-Citrulline => AMP + N(omega)-(L-Arginino)succinate + H+ + Diphosphate in the cytosol. Argininosuccinate synthase (EC 6.3.4.5), encoded by WP_091427665.1.
- N(omega)-(L-Arginino)succinate <=> L-Arginine + Fumarate in the cytosol. Argininosuccinate lyase (EC 4.3.2.1), encoded by WP_091431632.1.
- L-Arginine + H+ => Agmatine + CO2 in the cytosol. Arginine decarboxylase (EC 4.1.1.19), encoded by WP_091433513.1.
- Agmatine + H2O => Putrescine + Urea in the cytosol. Agmatinase (EC 3.5.3.11), encoded by WP_091429747.1.
- 2-Oxoglutarate + Putrescine => 4-Aminobutanal + L-Glutamate in the cytosol. Putrescine Transaminase (EC 2.6.1.82), no gene assigned.
- 4-Aminobutanal + H2O + Nicotinamide adenine dinucleotide => 4-Aminobutanoate + 2 H+ + Nicotinamide adenine dinucleotide - reduced in the cytosol. Aminobutyraldehyde dehydrogenase (EC 1.2.1.3), encoded by WP_091428342.1.
- 4-Aminobutanoate + 2-Oxoglutarate => L-Glutamate + Succinic semialdehyde in the cytosol. 4-aminobutyrate transaminase (EC 2.6.1.19), encoded by WP_091427413.1 or WP_091432450.1.
- Acetyl-CoA + L-Glutamate => N-Acetyl-L-glutamate + Coenzyme A + H+ in the cytosol. N-acetylglutamate synthase (EC 2.3.1.1), encoded by WP_091427588.1.
- N-Acetyl-L-glutamate + ATP => N-Acetyl-L-glutamyl 5-phosphate + ADP in the cytosol. Acetylglutamate kinase (EC 2.7.2.8), encoded by WP_091428206.1.
- N-Acetyl-L-glutamate 5-semialdehyde + Nicotinamide adenine dinucleotide phosphate + Phosphate <=> N-Acetyl-L-glutamyl 5-phosphate + H+ + Nicotinamide adenine dinucleotide phosphate - reduced in the cytosol. N-acetyl-g-glutamyl-phosphate reductase (EC 1.2.1.38), no gene assigned.
- N2-Acetyl-L-ornithine + 2-Oxoglutarate <=> N-Acetyl-L-glutamate 5-semialdehyde + L-Glutamate in the cytosol. Acetylornithine transaminase (EC 2.6.1.11), encoded by WP_091431484.1.
- N-Acetyl-L-glutamate 5-semialdehyde + H2O => Acetate + L-Glutamate 5-semialdehyde in the cytosol. N-acetylornithine deacetylase, encoded by WP_091431123.1.
- L-Glutamate 5-semialdehyde => 1-Pyrroline-5-carboxylate + H+ + H2O in the cytosol. L-glutamate 5-semialdehyde dehydratase (spontaneous), spontaneous (no gene).
- 1-Pyrroline-5-carboxylate + 2 H2O + Nicotinamide adenine dinucleotide => L-Glutamate + H+ + Nicotinamide adenine dinucleotide - reduced in the cytosol. 1-pyrroline-5-carboxylate dehydrogenase (EC 1.5.1.12), encoded by WP_091429102.1.
- ATP + L-Glutamate => ADP + L-Glutamate 5-phosphate in the cytosol. Glutamate 5-kinase (EC 2.7.2.11), encoded by WP_091429957.1.
- L-Glutamate 5-phosphate + H+ + Nicotinamide adenine dinucleotide phosphate - reduced => L-Glutamate 5-semialdehyde + Nicotinamide adenine dinucleotide phosphate + Phosphate in the cytosol. Glutamate-5-semialdehyde dehydrogenase (EC 1.2.1.41), encoded by WP_091429959.1.
- 1-Pyrroline-5-carboxylate + 2 H+ + Nicotinamide adenine dinucleotide phosphate - reduced => Nicotinamide adenine dinucleotide phosphate + L-Proline in the cytosol. Pyrroline-5-carboxylate reductase (EC 1.5.1.2), encoded by WP_091428257.1.
- Flavin adenine dinucleotide oxidized + L-Proline => 1-Pyrroline-5-carboxylate + Flavin adenine dinucleotide reduced + H+ in the cytosol. Proline dehydrogenase (EC 1.5.99.8), encoded by WP_091429102.1.
- 1-Pyrroline-5-carboxylate + 2 H+ + Nicotinamide adenine dinucleotide - reduced => Nicotinamide adenine dinucleotide + L-Proline in the cytosol. Pyrroline-5-carboxylate reductase(nadh) (EC 1.5.99.8), encoded by WP_091428257.1.
- H2O + Nicotinamide adenine dinucleotide + Succinic semialdehyde => 2 H+ + Nicotinamide adenine dinucleotide - reduced + Succinate in the cytosol. Succinate-semialdehyde dehydrogenase (NAD) (EC 1.2.1.24), encoded by WP_091428826.1 or WP_091431818.1.
- H2O + Nicotinamide adenine dinucleotide phosphate + Succinic semialdehyde => 2 H+ + Nicotinamide adenine dinucleotide phosphate - reduced + Succinate in the cytosol. Succinate-semialdehyde dehydrogenase (NADP) (EC 1.2.1.79), encoded by WP_091427441.1 or WP_091428826.1 or WP_091431818.1.
- L-Arginine + Pyruvate <=> L-Alanine + 2-Oxoarginine in the cytosol. L Arginine pyruvate transaminase (EC 2.6.1.84), encoded by WP_091429625.1.
- H+ + 2-Oxoarginine => CO2 + 4-Guanidinobutanal in the cytosol. Oxoarginine decarboxylase (EC 4.1.1.75), encoded by WP_091429623.1.
- H2O + Nicotinamide adenine dinucleotide + 4-Guanidinobutanal => 2 H+ + Nicotinamide adenine dinucleotide - reduced + 4 Guanidinobutanoate in the cytosol. 4 Guanidinobutanoate (EC 1.2.1.54), encoded by WP_091432441.1.
- H2O + 4 Guanidinobutanoate => 4-Aminobutanoate + Urea in the cytosol. 4-Guanidinobutanoate amidinohydrolase (EC 3.5.3.7), encoded by WP_091432195.1.
- L-Arginine + Succinyl-CoA => Coenzyme A + H+ + N2-Succinyl-L-arginine in the cytosol. Arginine succinyltransferase (EC 2.3.1.109), no gene assigned.
- 2 H+ + 2 H2O + N2-Succinyl-L-arginine => CO2 + 2 Ammonium + N2-Succinyl-L-ornithine in the cytosol. Succinylarginine dihydrolase (EC 3.5.3.23), encoded by WP_091431484.1.
- 2-Oxoglutarate + N2-Succinyl-L-ornithine => L-Glutamate + N2-Succinyl-L-glutamate 5-semialdehyde in the cytosol. Succinylornithine transaminase (EC 2.6.1.81), encoded by WP_091431484.1.
- H2O + Nicotinamide adenine dinucleotide + N2-Succinyl-L-glutamate 5-semialdehyde => 2 H+ + Nicotinamide adenine dinucleotide - reduced + N2-Succinyl-L-glutamate in the cytosol. Succinylglutamic semialdehyde dehydrogenase (EC 1.2.1.71), no gene assigned.
- H2O + N2-Succinyl-L-glutamate => L-Glutamate + Succinate in the cytosol. Succinylglutamate desuccinylase (EC 3.5.1.96), no gene assigned.
- Ornithine => Ammonium + L-Proline in the cytosol. Ornithine cyclodeaminase (EC 4.3.1.12), encoded by WP_091431421.1 or WP_091432905.1.
- H+ + Ornithine => CO2 + Putrescine in the cytosol. Ornithine Decarboxylase (EC 4.1.1.17), encoded by WP_091429092.1 or WP_091429313.1.
- 2-Oxoglutarate + Ornithine => L-Glutamate + L-Glutamate 5-semialdehyde in the cytosol. Ornithine transaminase (EC 2.6.1.13), encoded by WP_091431484.1.
- H2O + L-Prolinylglycine => Glycine + L-Proline in the cytosol. Aminopeptidase (pro-gly), encoded by WP_091430360.1 or WP_091430421.1 or WP_091431692.1.
- 2 ATP + L-Glutamine + H2O + Bicarbonate => 2 ADP + Carbamoyl phosphate + L-Glutamate + 2 H+ + Phosphate in the cytosol. Carbamoyl-phosphate synthase (glutamine-hydrolysing) (EC 6.3.5.5), encoded by WP_091431320.1 or WP_091432641.1 or (WP_091431320.1 and WP_091432641.1).

Genes: WP_091427413.1, WP_091432450.1, WP_091428342.1, WP_091428206.1, WP_091427588.1, WP_091431123.1, WP_091431484.1, WP_091429747.1, WP_091430360.1, WP_091430421.1, WP_091431692.1, WP_091433513.1, WP_091431632.1, WP_091427665.1, WP_091429625.1, WP_091431320.1, WP_091432641.1, WP_091429959.1, WP_091432441.1, WP_091429957.1, WP_091432195.1, WP_091429623.1, WP_091431482.1, WP_091432216.1, WP_091431421.1, WP_091432905.1, WP_091429092.1, WP_091429313.1, WP_091429102.1, WP_091428257.1, WP_091428826.1, WP_091431818.1, WP_091427441.1

Subsystem: Arginine and proline metabolism